Organism: Vagococcus bubulae. Proteins placed by automatic annotation (unreviewed entries).

Sub-pathway: D-alanine from L-alanine
Step 1 of 1: alanine racemase (EC 5.1.1.1). Genes: CBF36_08525 (A0A429ZGC3)
  L-alanine = D-alanine [RHEA:20249]

Pathway: D-alanine biosynthesis (amino-acid biosynthesis) in Vagococcus bubulae.
